Organism: Selaginella moellendorffii
Source: MapMan bin assignment (PLAZA 5.0)

NAD-dependent succinic semialdehyde dehydrogenase (1):
SMO364G0446

NADP-dependent succinic semialdehyde dehydrogenase (1):
SMO196G0057

MapMan bin: Amino acid metabolism > degradation > gamma-aminobutyrate (GABA) > succinate formation
Identifier: 4.2.2.2
Parent bin: Amino acid metabolism > degradation > gamma-aminobutyrate (GABA)
Child terms with annotated genes: Amino acid metabolism > degradation > gamma-aminobutyrate (GABA) > succinate formation > NAD-dependent succinic semialdehyde dehydrogenase (1); Amino acid metabolism > degradation > gamma-aminobutyrate (GABA) > succinate formation > NADP-dependent succinic semialdehyde dehydrogenase (1)
